ATP-dependent chromatin remodeling - Candidozyma auris
KEGG pathway caur03082
Organism: Candidozyma auris (Eukaryotes > Fungi > Ascomycetes > Pichiomycetes)
Derived from the reference map by orthology, which does not show that the pathway is active here.
Class: Genetic Information Processing > Chromosome

## Genes
CJI96_0000271: chromatin-remodeling ATPase ISW1 [K11654; EC 5.6.2.-]
CJI96_0001482: ISWI_chromatin-remodeling_complex_ATPase_ISW2 [K11654; EC 5.6.2.-]
CJI96_0002868: hypothetical_protein [K02326; EC 2.7.7.7]
CJI96_0001007: hypothetical_protein [K10752]
CJI96_0001673: hypothetical_protein [K10752]
CJI96_0004786: hypothetical_protein [K10752]
CJI96_0004406: histone_deacetylase_RPD3 [K06067; EC 3.5.1.98]
CJI96_0004713: hypothetical_protein [K11648]
CJI96_0002645: chromatin-remodeling ATPase INO80 [K11665; EC 5.6.2.-]
CJI96_0002087: hypothetical_protein [K11667]
CJI96_0005385: hypothetical_protein [K05610; EC 3.4.19.12]
CJI96_0002305: RuvB-like_helicase_1 [K04499; EC 5.6.2.4]
CJI96_0003722: RuvB-like_helicase_2 [K11338; EC 5.6.2.3]
CJI96_0004151: hypothetical_protein [K11672]
CJI96_0003445: hypothetical_protein [K11673]
CJI96_0004112: hypothetical_protein [K11675]
CJI96_0003238: TATA-binding protein-associated factor TAF14 [K03140]
CJI96_0000818: hypothetical_protein [K11400]
CJI96_0002996: chromatin-remodeling protein SWR1 [K11661; EC 5.6.2.-]
CJI96_0003176: hypothetical_protein [K11324]
CJI96_0004420: YEATS domain-containing protein YAF9 [K11341]
CJI96_0004155: hypothetical_protein [K11664]
CJI96_0002482: histone_H2A.Z [K11251]
CJI96_0003933: histone_H2A.2 [K11251]
CJI96_0000733: hypothetical_protein [K11662]
CJI96_0002121: hypothetical_protein [K11663]
CJI96_0004191: histone acetyltransferase TRA1 [K08874]
CJI96_0003864: hypothetical_protein [K11339]
CJI96_0000522: hypothetical_protein [K11322]
CJI96_0001020: hypothetical_protein [K11344]
CJI96_0002345: histone_acetyltransferase_ESA1 [K11304; EC 2.3.1.48]
